Organism: Mycobacterium paraffinicum. Proteins placed by automatic annotation (unreviewed entries).

Sub-pathway: 1-deoxy-D-xylulose 5-phosphate from D-glyceraldehyde 3-phosphate and pyruvate
Step 1 of 1: 1-deoxy-D-xylulose-5-phosphate synthase (EC 2.2.1.7). Genes: dxs (BRW65_18660, A0A1Q4HRB6)
  D-glyceraldehyde 3-phosphate + pyruvate + H(+) = 1-deoxy-D-xylulose 5-phosphate + CO2 [RHEA:12605]

Pathway: 1-deoxy-D-xylulose 5-phosphate biosynthesis (metabolic intermediate biosynthesis) in Mycobacterium paraffinicum.
